Methionine biosynthesis in Jinshanibacter zhutongyuii CF-458

Genome GCF_004295645.1 (Gammaproteobacteria); 8 of 10 orthologous groups present.

- ThrA, Homoserine dehydrogenase (COG0460; EC 1.1.1.3): EKN56_RS00690 (WP_130590060.1, 811 aa), EKN56_RS14270 (WP_130592398.1, 819 aa)
  (1) L-homoserine + NAD(+) = L-aspartate 4-semialdehyde + NADH + H(+). (2) L-homoserine + NADP(+) = L-aspartate 4-semialdehyde + NADPH + H(+)
- MetA, Homoserine O-succinyltransferase (COG1897; EC 2.3.1.46): EKN56_RS16695 (WP_130592838.1, 309 aa)
  L-homoserine + succinyl-CoA = O-succinyl-L-homoserine + CoA
- MetC, Cystathionine gamma-synthase (COG0626; EC 2.5.1.48): EKN56_RS00685 (WP_130590059.1, 386 aa), EKN56_RS05780 (WP_130590936.1, 390 aa), EKN56_RS15620 (WP_130592638.1, 359 aa)
  O-succinyl-L-homoserine + L-cysteine = L,L-cystathionine + succinate + H(+)
- MET17, O-acetylhomoserine sulfhydrylase (COG2873; EC 2.5.1.49): EKN56_RS08275 (WP_130591340.1, 422 aa)
  O-acetyl-L-homoserine + methanethiol = L-methionine + acetate + H(+)
- MetE, Methionine synthase II (cobalamin-independent) (COG0620; EC 2.1.1.14): EKN56_RS01150 (WP_130590135.1, 758 aa)
  5-methyltetrahydropteroyltri-L-glutamate + L-homocysteine = tetrahydropteroyltri-L-glutamate + L-methionine
- MetH1, Methionine synthase I (cobalamin-dependent), methyltransferase domain (COG0646; EC 2.1.1.13): EKN56_RS16690 (WP_130592837.1, 1226 aa)
  (6S)-5-methyl-5,6,7,8-tetrahydrofolate + L-homocysteine = (6S)-5,6,7,8-tetrahydrofolate + L-methionine
- MetH2, Methionine synthase I, cobalamin-binding domain (COG1410; EC 2.1.1.13): EKN56_RS16690 (WP_130592837.1, 1226 aa)
  (6S)-5-methyl-5,6,7,8-tetrahydrofolate + L-homocysteine = (6S)-5,6,7,8-tetrahydrofolate + L-methionine
- MetK, S-adenosylmethionine synthetase (COG0192; EC 2.5.1.6): EKN56_RS02765 (WP_130590411.1, 384 aa)
  L-methionine + ATP + H2O = S-adenosyl-L-methionine + phosphate + diphosphate
Not found in this genome: MET2 (COG2021), MetK2 (COG1812)
